# RNA processing > pre-mRNA splicing > spliceosome-associated non-snRNP factor activities > SMU splicing factor complex

Organism: Setaria italica
Source: MapMan bin assignment (PLAZA 5.0)

RNA processing > pre-mRNA splicing > spliceosome-associated non-snRNP factor activities > SMU splicing factor complex > component SMU1 (1):
Seita.5G154200

RNA processing > pre-mRNA splicing > spliceosome-associated non-snRNP factor activities > SMU splicing factor complex > component SMU2 (2):
- Seita.8G027800
- Seita.7G322300

Identifier: 16.2.6.10
Parent bin: RNA processing > pre-mRNA splicing > spliceosome-associated non-snRNP factor activities
Child terms with annotated genes: RNA processing > pre-mRNA splicing > spliceosome-associated non-snRNP factor activities > SMU splicing factor complex > component SMU1 (1); RNA processing > pre-mRNA splicing > spliceosome-associated non-snRNP factor activities > SMU splicing factor complex > component SMU2 (2)
